Polypeptide chain elongation in Deferribacter autotrophicus

Class: Protein biosynthesis. Proteins placed by automatic annotation (unreviewed entries).

Other members. Genes: efp (FHQ18_04315, A0A5A8F6F4)
